Organism: Collichthys lucidus. Proteins placed by automatic annotation (unreviewed entries).

Sub-pathway: protoheme from protoporphyrin-IX
Step 1 of 1: protoporphyrin ferrochelatase (EC 4.98.1.1). Genes: D9C73_019108 (A0A4U5VBB3)
  heme b + 2 H(+) = protoporphyrin IX + Fe(2+) [RHEA:22584]

Pathway: protoheme biosynthesis (porphyrin-containing compound metabolism) in Collichthys lucidus.
